A KEGG organism pathway
Organism: Streptomyces profundus (Prokaryotes > Bacteria > Actinomycetota > Streptomyces)
Derived from the reference map by orthology, which does not show that the pathway is active here.

Genes:
* secD (K4G22_01570): (GenBank) protein translocase subunit SecD [K03072]
* secF (K4G22_01565): (GenBank) protein translocase subunit SecF [K03074]
* secE (K4G22_10905): (GenBank) preprotein translocase subunit SecE [K03073]
* secG (K4G22_04555): (GenBank) preprotein translocase subunit SecG [K03075]
* secY (K4G22_10695): (GenBank) preprotein translocase subunit SecY [K03076]
* yajC (K4G22_01575): (GenBank) preprotein translocase subunit YajC [K03210]
* yidC (K4G22_14840): (GenBank) membrane protein insertase YidC [K03217]
* secA (K4G22_19055): (GenBank) preprotein translocase subunit SecA [K03070; EC 7.4.2.8]
* ftsY (K4G22_23920): (GenBank) signal recognition particle-docking protein FtsY [K03110]
* ffh (K4G22_23950): (GenBank) signal recognition particle protein [K03106; EC 3.6.5.4]
* tatA (K4G22_02060): (GenBank) Sec-independent protein translocase subunit TatA [K03116]
* tatA (K4G22_14355): (GenBank) Sec-independent protein translocase subunit TatA [K03116]
* K4G22_09055: Sec-independent protein translocase subunit TatB [K03117]
* tatC (K4G22_02055): (GenBank) twin-arginine translocase subunit TatC [K03118]

This pathway is Bacterial secretion system - Streptomyces profundus.
KEGG pathway sprf03070
Class: Environmental Information Processing > Membrane transport
